A KEGG organism pathway
Organism: Aphelocoma coerulescens (scrub jay) (Eukaryotes > Animals > Birds > Passeriformes)
The steps and any description are KEGG's general ones. This genome's genes are matched to them by orthology.
Only part of this genome's gene assignments is listed here.

Reaction sequence 1
1. L-Glutamate => 4-Aminobutanoate. L-Glutamate <=> 4-Aminobutanoate + CO2 (R00261, EC 4.1.1.15). Catalysed by glutamate decarboxylase: GAD2 (138106275), GAD1 (138113365).
2. 4-Aminobutanoate <=> Succinate semialdehyde. 4-Aminobutanoate + 2-Oxoglutarate <=> Succinate semialdehyde + L-Glutamate (R01648, EC 2.6.1.19). Catalysed by 4-aminobutyrate aminotransferase / (S)-3-amino-2-methylpropionate transaminase: ABAT (138118765).
3. Succinate semialdehyde => Succinate. Succinate semialdehyde + NAD+ + H2O <=> Succinate + NADH + H+ (R00713, EC 1.2.1.24). Catalysed by succinate-semialdehyde dehydrogenase: ALDH5A1 (138106769).

Further reactions
  L-Glutamate <=> Ammonia + 2-Oxoglutarate. L-Glutamate + NAD+ + H2O <=> 2-Oxoglutarate + Ammonia + NADH + H+ (R00243, EC 1.4.1.3). Catalysed by glutamate dehydrogenase (NAD(P)+): GLUD1 (138112306).
  L-Glutamate <=> Ammonia + 2-Oxoglutarate. L-Glutamate + NADP+ + H2O <=> 2-Oxoglutarate + Ammonia + NADPH + H+ (R00248, EC 1.4.1.3). Catalysed by glutamate dehydrogenase (NAD(P)+): GLUD1.
  L-Glutamate => L-Glutamine. ATP + L-Glutamate + Ammonia <=> ADP + Orthophosphate + L-Glutamine (R00253, EC 6.3.1.2). Catalysed by glutamine synthetase: GLUL (138113946), 138119680.
  L-Glutamine => Ammonia + L-Glutamate. L-Glutamine + H2O <=> L-Glutamate + Ammonia (R00256, EC 3.5.1.2, 6.3.5.5). Catalysed by glutaminase: GLS (138113553); carbamoyl-phosphate synthase / aspartate carbamoyltransferase / dihydroorotase: CAD (138108819).
  Ammonia => Carbamoyl phosphate. 2 ATP + Ammonia + CO2 + H2O <=> 2 ADP + Orthophosphate + Carbamoyl phosphate (R00149, EC 6.3.4.16). Catalysed by carbamoyl-phosphate synthase (ammonia): CPS1 (138113499).
  L-Glutamine => Carbamoyl phosphate. 2 ATP + L-Glutamine + HCO3- + H2O <=> 2 ADP + Orthophosphate + L-Glutamate + Carbamoyl phosphate (R00575, EC 6.3.5.5). Catalysed by carbamoyl-phosphate synthase / aspartate carbamoyltransferase / dihydroorotase: CAD.
  2-Oxoglutaramate => 2-Oxoglutarate. 2-Oxoglutaramate + H2O <=> 2-Oxoglutarate + Ammonia (R00269, EC 3.5.1.3). Catalysed by omega-amidase: NIT2 (138113307).
  L-Glutamine => D-Glucosamine 6-phosphate. L-Glutamine + D-Fructose 6-phosphate <=> L-Glutamate + D-Glucosamine 6-phosphate (R00768, EC 2.6.1.16). Catalysed by glutamine---fructose-6-phosphate transaminase (isomerizing): GFPT2 (138118157), GFPT1 (138121830).
  L-Glutamine => 5-Phosphoribosylamine. 5-Phosphoribosylamine + Diphosphate + L-Glutamate <=> L-Glutamine + 5-Phospho-alpha-D-ribose 1-diphosphate + H2O (R01072, EC 2.4.2.14). Catalysed by amidophosphoribosyltransferase: PPAT (138109831).
  (S)-1-Pyrroline-5-carboxylate <=> L-Glutamate. (S)-1-Pyrroline-5-carboxylate + NAD+ + 2 H2O <=> L-Glutamate + NADH + H+ (R00707, EC 1.2.1.88). Catalysed by 1-pyrroline-5-carboxylate dehydrogenase: ALDH4A1 (138121551).
  (S)-1-Pyrroline-5-carboxylate <=> L-Glutamate. (S)-1-Pyrroline-5-carboxylate + NADP+ + 2 H2O <=> L-Glutamate + NADPH + H+ (R00708, EC 1.2.1.88). Catalysed by 1-pyrroline-5-carboxylate dehydrogenase: ALDH4A1.
  Citrate => beta-Citryl-L-glutamate. ATP + Citrate + L-Glutamate <=> ADP + Orthophosphate + beta-Citryl-L-glutamate (R10677, EC 6.3.1.17). Catalysed by beta-citrylglutamate/N-acetylaspartylglutamate synthase: RIMKLB (138111478).
  L-Alanine => Pyruvate. L-Alanine + Glyoxylate <=> Pyruvate + Glycine (R00369, EC 2.6.1.44). Catalysed by alanine-glyoxylate transaminase / (R)-3-amino-2-methylpropionate-pyruvate transaminase: AGXT2 (138102950); alanine-glyoxylate transaminase / serine-glyoxylate transaminase / serine-pyruvate transaminase: AGXT (138114747).
  2-Oxosuccinamate => Oxaloacetate. 2-Oxosuccinamate + H2O <=> Oxaloacetate + Ammonia (R00348, EC 3.5.1.3). Catalysed by omega-amidase: NIT2.
  L-Aspartate <=> Oxaloacetate. L-Aspartate + 2-Oxoglutarate <=> Oxaloacetate + L-Glutamate (R00355, EC 2.6.1.1). Catalysed by aspartate aminotransferase, cytoplasmic: GOT1 (138112534); aspartate aminotransferase, mitochondrial: GOT2 (138117259).
  L-Aspartate => Oxaloacetate. L-Aspartate + H2O + Oxygen <=> Oxaloacetate + Ammonia + Hydrogen peroxide (R00357, EC 1.4.3.2). Catalysed by L-amino-acid oxidase: IL4I1 (138100749).
  D-Aspartate => Oxaloacetate. D-Aspartate + H2O + Oxygen <=> Oxaloacetate + Ammonia + Hydrogen peroxide (R00359, EC 1.4.3.1). Catalysed by D-aspartate oxidase: DDO (138108391).
  L-Asparagine => L-Aspartate. L-Asparagine + H2O <=> L-Aspartate + Ammonia (R00485, EC 3.5.1.1). Catalysed by L-asparaginase / beta-aspartyl-peptidase: ASRGL1 (138108530).
  L-Aspartate => N-Acetyl-L-aspartate. Acetyl-CoA + L-Aspartate <=> CoA + N-Acetyl-L-aspartate (R00487, EC 2.3.1.17). Catalysed by aspartate N-acetyltransferase: ASPNAT (138110020).
  N-Acetyl-L-aspartate => L-Aspartate. N-Acetyl-L-aspartate + H2O <=> Acetate + L-Aspartate (R00488, EC 3.5.1.15). Catalysed by aspartoacylase: ASPA (138120432).
  L-Aspartate <=> L-Asparagine. ATP + L-Aspartate + L-Glutamine + H2O <=> AMP + Diphosphate + L-Asparagine + L-Glutamate (R00578, EC 6.3.5.4). Catalysed by asparagine synthase (glutamine-hydrolysing): 138106374.
  L-Aspartate => N6-(1,2-Dicarboxyethyl)-AMP. GTP + IMP + L-Aspartate <=> GDP + Orthophosphate + N6-(1,2-Dicarboxyethyl)-AMP (R01135, EC 6.3.4.4). Catalysed by adenylosuccinate synthase: ADSS2 (138107971), ADSS1 (138111904).
  N6-(1,2-Dicarboxyethyl)-AMP => Fumarate. N6-(1,2-Dicarboxyethyl)-AMP <=> Fumarate + AMP (R01083, EC 4.3.2.2). Catalysed by adenylosuccinate lyase: ADSL (138104024).
  L-Aspartate => N-Carbamoyl-L-aspartate. Carbamoyl phosphate + L-Aspartate <=> Orthophosphate + N-Carbamoyl-L-aspartate (R01397, EC 2.1.3.2). Catalysed by carbamoyl-phosphate synthase / aspartate carbamoyltransferase / dihydroorotase: CAD.
  L-Aspartate => N-(L-Arginino)succinate. ATP + L-Citrulline + L-Aspartate <=> AMP + Diphosphate + N-(L-Arginino)succinate (R01954, EC 6.3.4.5). Catalysed by argininosuccinate synthase: ASS1 (138119710).
  N-Acetyl-L-aspartate => N-Acetylaspartylglutamate. ATP + N-Acetyl-L-aspartate + L-Glutamate <=> ADP + Orthophosphate + N-Acetylaspartylglutamate (R10678, EC 6.3.2.41). Catalysed by beta-citrylglutamate/N-acetylaspartylglutamate synthase: RIMKLB.
  N-Acetylaspartylglutamate => N-Acetyl-L-aspartate. N-Acetylaspartylglutamate + H2O <=> N-Acetyl-L-aspartate + L-Glutamate (R10687, EC 3.4.17.21). Catalysed by glutamate carboxypeptidase II (folate hydrolase 1): 138119262.
  N-Acetylaspartylglutamylglutamate => N-Acetylaspartylglutamate. N-Acetylaspartylglutamylglutamate + H2O <=> N-Acetylaspartylglutamate + L-Glutamate (R10688, EC 3.4.17.21). Catalysed by glutamate carboxypeptidase II (folate hydrolase 1): 138119262.

Name of this pathway: Alanine, aspartate and glutamate metabolism - Aphelocoma coerulescens (scrub jay)
KEGG pathway acoe00250
Class: Metabolism > Amino acid metabolism

Modules complete in this genome
  GABA (gamma-Aminobutyrate) shunt (M00027)
